MapMan bin: Protein translocation > nucleus > nucleocytoplasmic transport > nuclear pore complex (NPC) > cytoplasmic filaments > nucleoporin (NUP214)
Species: Durio zibethinus
Database: MapMan bin assignment (PLAZA 5.0)
Identifier: 23.5.1.1.7.1
Parent bin: Protein translocation > nucleus > nucleocytoplasmic transport > nuclear pore complex (NPC) > cytoplasmic filaments

Genes assigned to this bin (1):
- Duzib168G1306
